Biosynthesis of various siderophores - Exiguobacterium sibiricum
KEGG pathway esi00975
Organism: Exiguobacterium sibiricum (Prokaryotes > Bacteria > Bacilli > Exiguobacterium)
Derived from the reference map by orthology, which does not show that the pathway is active here.
Class: Metabolism > Biosynthesis of other secondary metabolites

Reactions:
  Cadaverine + FADH2 + Oxygen <=> N-Hydroxycadaverine + FAD + H2O (R13598, EC 1.14.13.-). Catalysed by putrescine/cadaverine/1,3-diaminopropane N-hydroxylase: Exig_1071.
